41447 (GEMsforTrophicLevels): Xenobiotics metabolism
Organism: Seriola dumerili
143 reactions and 85 genes.

- benzo[a]pyrene + H+ + NADPH + O2 -> benzo[a]pyrene-9,10-oxide + H2O + NADP+ in the cytosol. HMR_6992 (EC 1.14.14.1), encoded by cyp1a or ENSSDUG00000015882 or LOC111216641 or LOC111216640 or LOC111227399 or cyp1b1.
- benzo[a]pyrene-9,10-oxide -> 9-hydroxybenzo[a]pyrene in the cytosol. HMR_6997, no gene assigned.
- 9-hydroxybenzo[a]pyrene + H+ + NADPH + O2 -> 9-hydroxybenzo[a]pyrene-4,5-oxide + H2O + NADP+ in the cytosol. HMR_7000 (EC 1.14.14.1), encoded by cyp1a or ENSSDUG00000015882 or LOC111216641 or LOC111216640 or LOC111227399 or cyp1b1.
- benzo[a]pyrene-9,10-oxide + H2O -> 2 H+ + Benzo[A]Pyrene-9,10-Diol in the cytosol. Microsomal Epoxide Hydrolase (EC 3.3.2.9), encoded by ephx2.
- benzo[a]pyrene + H+ + NADPH + O2 -> benzo[a]pyrene-7,8-oxide + H2O + NADP+ in the cytosol. HMR_6993 (EC 1.14.14.1), encoded by cyp1a or ENSSDUG00000015882 or LOC111216641 or LOC111216640 or LOC111227399 or cyp1b1.
- benzo[a]pyrene-7,8-oxide + H2O <-> benzo[a]pyrene-7,8-diol in the cytosol. HMR_6996 (EC 3.3.2.9), encoded by ephx5.
- benzo[a]pyrene-7,8-diol + GSH + H+ -> 7,8-dihydro-7-hydroxy-8-S-glutathionyl-benzo[a]pyrene + H2O in the cytosol. HMR_6998 (EC 2.5.1.18), encoded by LOC111223267 or LOC111223247 or ENSSDUG00000004984 or mgst3a or LOC111219129 or gstk1 or gsto1 or LOC111224860 or ENSSDUG00000018395 or gstt2.
- benzo[a]pyrene-7,8-diol + H+ + NADPH + O2 -> benzo[a]pyrene-7,8-dihydrodiol-9,10-oxide + H2O + NADP+ in the cytosol. HMR_6999 (EC 1.14.14.1), encoded by cyp1a or ENSSDUG00000015882 or LOC111216641 or LOC111216640 or LOC111227399 or cyp1b1.
- benzo[a]pyrene + H+ + NADPH + O2 -> benzo[a]pyrene-4,5-oxide + H2O + NADP+ in the cytosol. HMR_6994 (EC 1.14.14.1), encoded by cyp1a or ENSSDUG00000015882 or LOC111216641 or LOC111216640 or LOC111227399 or cyp1b1.
- 4,5-dihydro-4-hydroxy-5-S-glutathionyl-benzo[a]pyrene <-> benzo[a]pyrene-4,5-oxide + GSH + H+ in the cytosol. HMR_6995 (EC 2.5.1.18), encoded by LOC111223267 or LOC111223247 or ENSSDUG00000004984 or mgst3a or LOC111219129 or gstk1 or gsto1 or LOC111224860 or ENSSDUG00000018395 or gstt2.
- benzo[a]pyrene-4,5-oxide + H2O -> 2 H+ + Benzo[A]Pyrene-4,5-Diol in the cytosol. Microsomal Epoxide Hydrolase (EC 3.3.2.9), encoded by ephx2.
- (1R,2S)-naphthalene 1,2-oxide + GSH -> (1R)-hydroxy-(2R)-glutathionyl-1,2-dihydronaphthalene + H+ in the cytosol. HMR_7003 (EC 2.5.1.18), encoded by LOC111223267 or LOC111223247 or ENSSDUG00000004984 or mgst3a or LOC111219129 or gstk1 or gsto1 or LOC111224860 or ENSSDUG00000018395 or gstt2.
- (1S,2R)-naphthalene 1,2-oxide + GSH -> (1S)-hydroxy-(2S)-glutathionyl-1,2-dihydronaphthalene + H+ in the cytosol. HMR_7013 (EC 2.5.1.18), encoded by LOC111223267 or LOC111223247 or ENSSDUG00000004984 or mgst3a or LOC111219129 or gstk1 or gsto1 or LOC111224860 or ENSSDUG00000018395 or gstt2.
- aflatoxin B1-exo-8,9-epoxide + GSH + H+ -> aflatoxin B1-exo-8,9-epoxide-GSH in the cytosol. HMR_7022 (EC 2.5.1.18), encoded by LOC111223267 or LOC111223247 or ENSSDUG00000004984 or mgst3a or LOC111219129 or gstk1 or gsto1 or LOC111224860 or ENSSDUG00000018395 or gstt2.
- GSH + trichloroethene -> hydrochloride + S-(1,2-dichlorovinyl)glutathione in the cytosol. HMR_7029 (EC 2.5.1.18), encoded by LOC111223267 or LOC111223247 or ENSSDUG00000004984 or mgst3a or LOC111219129 or gstk1 or gsto1 or LOC111224860 or ENSSDUG00000018395 or gstt2.
- bromobenzene-3,4-oxide + GSH + H+ -> 3,4-dihydro-3-hydroxy-4-S-glutathionyl bromobenzene in the cytosol. HMR_7041 (EC 2.5.1.18), encoded by LOC111223267 or LOC111223247 or ENSSDUG00000004984 or mgst3a or LOC111219129 or gstk1 or gsto1 or LOC111224860 or ENSSDUG00000018395 or gstt2.
- bromobenzene-2,3-oxide + GSH + H+ -> 2,3-dihydro-2-S-glutathionyl-3-hydroxy bromobenzene in the cytosol. HMR_7050 (EC 2.5.1.18), encoded by LOC111223267 or LOC111223247 or ENSSDUG00000004984 or mgst3a or LOC111219129 or gstk1 or gsto1 or LOC111224860 or ENSSDUG00000018395 or gstt2.
- 1-nitronaphthalene-5,6-oxide + GSH + H+ -> 1-nitro-5-hydroxy-6-glutathionyl-5,6-dihydronaphthalene in the cytosol. HMR_7079 (EC 2.5.1.18), encoded by LOC111223267 or LOC111223247 or ENSSDUG00000004984 or mgst3a or LOC111219129 or gstk1 or gsto1 or LOC111224860 or ENSSDUG00000018395 or gstt2.
- 1-nitronaphthalene-5,6-oxide + GSH + H+ -> 1-nitro-5-glutathionyl-6-hydroxy-5,6-dihydronaphthalene in the cytosol. HMR_7080 (EC 2.5.1.18), encoded by LOC111223267 or LOC111223247 or ENSSDUG00000004984 or mgst3a or LOC111219129 or gstk1 or gsto1 or LOC111224860 or ENSSDUG00000018395 or gstt2.
- 1-nitronaphthalene-7,8-oxide + GSH + H+ -> 1-nitro-7-hydroxy-8-glutathionyl-7,8-dihydronaphthalene in the cytosol. HMR_7083 (EC 2.5.1.18), encoded by LOC111223267 or LOC111223247 or ENSSDUG00000004984 or mgst3a or LOC111219129 or gstk1 or gsto1 or LOC111224860 or ENSSDUG00000018395 or gstt2.
- 1-nitronaphthalene-7,8-oxide + GSH + H+ -> 1-nitro-7-glutathionyl-8-hydroxy-7,8-dihydronaphthalene in the cytosol. HMR_7084 (EC 2.5.1.18), encoded by LOC111223267 or LOC111223247 or ENSSDUG00000004984 or mgst3a or LOC111219129 or gstk1 or gsto1 or LOC111224860 or ENSSDUG00000018395 or gstt2.
- 2,2-dichloroacetaldehyde + GSH + H+ -> S-(2,2-dichloro-1-hydroxy)ethyl glutathione in the cytosol. HMR_7089 (EC 2.5.1.18), encoded by LOC111223267 or LOC111223247 or ENSSDUG00000004984 or mgst3a or LOC111219129 or gstk1 or gsto1 or LOC111224860 or ENSSDUG00000018395 or gstt2.
- 1,1-dichloroethylene epoxide + GSH -> 2-(S-glutathionyl)acetyl chloride + hydrochloride in the cytosol. HMR_7092 (EC 2.5.1.18), encoded by LOC111223267 or LOC111223247 or ENSSDUG00000004984 or mgst3a or LOC111219129 or gstk1 or gsto1 or LOC111224860 or ENSSDUG00000018395 or gstt2.
- 2-(S-glutathionyl)acetyl chloride + GSH -> 2-(S-glutathionyl)acetyl glutathione + hydrochloride in the cytosol. HMR_7093 (EC 2.5.1.18), encoded by LOC111223267 or LOC111223247 or ENSSDUG00000004984 or mgst3a or LOC111219129 or gstk1 or gsto1 or LOC111224860 or ENSSDUG00000018395 or gstt2.
- 2-(S-glutathionyl)acetyl glutathione + H2O -> 2-S-glutathionyl acetate + GSH in the cytosol. HMR_7095, no gene assigned.
- chloroacetyl chloride + GSH -> hydrochloride + S-(2-chloroacetyl)glutathione in the cytosol. HMR_7097 (EC 2.5.1.18), encoded by LOC111223267 or LOC111223247 or ENSSDUG00000004984 or mgst3a or LOC111219129 or gstk1 or gsto1 or LOC111224860 or ENSSDUG00000018395 or gstt2.
- 2-bromoacetaldehyde + GSH -> 2 H+ + hydrobromic acid + S-(formylmethyl)glutathione in the cytosol. HMR_7100 (EC 2.5.1.18), encoded by LOC111223267 or LOC111223247 or ENSSDUG00000004984 or mgst3a or LOC111219129 or gstk1 or gsto1 or LOC111224860 or ENSSDUG00000018395 or gstt2.
- 3 H+ + S-(formylmethyl)glutathione -> S-(2-hydroxyethyl)glutathione in the cytosol. HMR_7106, no gene assigned.
- 1,2-dibromoethane + GSH -> glutathione episulfonium ion + 2 H+ + 2 hydrobromic acid in the cytosol. HMR_7103, encoded by LOC111223267 or LOC111223247 or ENSSDUG00000004984 or mgst3a or LOC111219129 or gstk1 or gsto1 or LOC111224860 or ENSSDUG00000018395 or gstt2.
- glutathione episulfonium ion + H2O -> S-(2-hydroxyethyl)glutathione in the cytosol. HMR_7104, no gene assigned.
- 2-(S-glutathionyl)acetyl chloride + H2O -> 2-S-glutathionyl acetate + chloride + H+ in the cytosol. HMR_7094, no gene assigned.
- H2O + hypochlorite <-> chloride + H+ + H2O2 in the cytosol. HMR_6535 (EC 1.11.1.7), encoded by mpx or ENSSDUG00000017578 or epx or ENSSDUG00000019782 or LOC111230776 or pxdn. PMID 10753880.
- H+ + NADPH + naphthalene + O2 -> (1R,2S)-naphthalene 1,2-oxide + H2O + NADP+ in the cytosol. HMR_7001 (EC 1.14.14.1), encoded by cyp1a or ENSSDUG00000015882 or LOC111216641 or LOC111216640 or LOC111227399 or cyp1b1.
- (1R,2S)-naphthalene 1,2-oxide + H2O -> 1,2-dihydronaphthalene-1,2-diol in the cytosol. HMR_7004 (EC 3.3.2.9), encoded by ephx5.
- 1,2-dihydronaphthalene-1,2-diol + NADP+ -> H+ + NADPH + naphthalene-1,2-diol in the cytosol. HMR_7005 (EC 1.3.1.20), encoded by zgc:56622 or dhdh.1 or dhdh.2 or LOC111218641 or akr1a1a or zgc:110366 or zgc:101765.
- naphthalene-1,2-diol -> 1,2-naphthoquinone + 2 H+ in the cytosol. HMR_7006, no gene assigned.
- 1,2-dihydronaphthalene-1,2-diol + H+ + NADPH + O2 -> 1,2-dihydroxy-3,4-epoxy-1,2,3,4-tetrahydronaphthalene + H2O + NADP+ in the cytosol. HMR_7007, no gene assigned.
- (1R,2S)-naphthalene 1,2-oxide -> 1-naphthol in the cytosol. HMR_7008, no gene assigned.
- 1-naphthol + H+ + NADPH + O2 -> 1,4-dihydroxynaphthalene + H2O + NADP+ in the cytosol. HMR_7009, no gene assigned.
- 1,4-dihydroxynaphthalene -> 1,4-naphthoquinone + 2 H+ in the cytosol. HMR_7010, no gene assigned.
- (1R,2S)-naphthalene 1,2-oxide -> 2-naphthol in the cytosol. HMR_7011, no gene assigned.
- 2-naphthol + H+ + NADPH + O2 -> H2O + NADP+ + naphthalene-1,2-diol in the cytosol. HMR_7012, no gene assigned.
- H+ + NADPH + naphthalene + O2 -> (1S,2R)-naphthalene 1,2-oxide + H2O + NADP+ in the cytosol. HMR_7002 (EC 1.14.14.1), encoded by cyp1a or ENSSDUG00000015882 or LOC111216641 or LOC111216640 or LOC111227399 or cyp1b1.
- (1S,2R)-naphthalene 1,2-oxide + H2O -> 1,2-dihydronaphthalene-1,2-diol in the cytosol. HMR_7014 (EC 3.3.2.9), encoded by ephx5.
- (1S,2R)-naphthalene 1,2-oxide -> 1-naphthol in the cytosol. HMR_7015, no gene assigned.
- (1S,2R)-naphthalene 1,2-oxide -> 2-naphthol in the cytosol. HMR_7016, no gene assigned.
- aflatoxin B1 + H+ + NADPH + O2 -> aflatoxin Q1 + H2O + NADP+ in the cytosol. HMR_7017 (EC 1.14.14.1), encoded by cyp1a or ENSSDUG00000015882 or LOC111216641 or LOC111216640 or LOC111227399 or cyp1b1.
- aflatoxin B1 + H+ + NADPH + O2 -> aflatoxin M1 + H2O + NADP+ in the cytosol. HMR_7018 (EC 1.14.14.1), encoded by cyp1a.
- aflatoxin M1 + H+ + NADPH + O2 <-> aflatoxin M1-8,9-epoxide + H2O + NADP+ in the cytosol. HMR_7019 (EC 1.14.14.1), encoded by cyp1a or ENSSDUG00000015882 or LOC111216641 or LOC111216640 or LOC111227399 or cyp1b1.
- aflatoxin B1 + H+ + NADPH + O2 -> aflatoxin B1-endo-8,9-epoxide + H2O + NADP+ in the cytosol. HMR_7020 (EC 1.14.14.1), encoded by cyp1a.
- aflatoxin B1 + H+ + NADPH + O2 -> aflatoxin B1-exo-8,9-epoxide + H2O + NADP+ in the cytosol. HMR_7021 (EC 1.14.14.1), encoded by cyp1a or ENSSDUG00000015882 or LOC111216641 or LOC111216640 or LOC111227399 or cyp1b1.
- aflatoxin B1-exo-8,9-epoxide + H2O -> aflatoxin B1 diol in the cytosol. HMR_7023 (EC 3.3.2.9), encoded by ephx5.
- aflatoxin B1 diol -> aflatoxin B1 dialdehyde + H+ in the cytosol. HMR_7024, no gene assigned.
- aflatoxin B1 dialdehyde + 2 H+ -> 1,2,3,4-tetrahydro-alpha,7-dihydroxy-beta-(hydroxymethyl)-9-methoxy-3,4-dioxocyclopenta[c][1]benzopyran-6-propanal in the cytosol. HMR_7025 (EC 1.1.1.11), encoded by zgc:56622 or akr1a1a or zgc:110366 or zgc:101765.
- 1,2,3,4-tetrahydro-alpha,7-dihydroxy-beta-(hydroxymethyl)-9-methoxy-3,4-dioxocyclopenta[c][1]benzopyran-6-propanal + 3 H+ -> 6-[2,3-dihydroxy-1-(hydroxymethyl)propyl]-1,2-dihydro-7-hydroxy-9-methoxy-cyclopenta[c][1]benzopyran-3,4-dione in the cytosol. HMR_7026 (EC 1.1.1.11), encoded by zgc:56622 or akr1a1a or zgc:110366 or zgc:101765.
- aflatoxin B1 dialdehyde + 2 H+ -> alpha-(1,2-dihydroxyethyl)-1,2,3,4-tetrahydro-7-hydroxy-9-methoxy-3,4-dioxocyclopenta[c][1]benzopyran-6-acetaldehyde in the cytosol. HMR_7027 (EC 1.1.1.11), encoded by zgc:56622 or akr1a1a or zgc:110366 or zgc:101765.
- alpha-(1,2-dihydroxyethyl)-1,2,3,4-tetrahydro-7-hydroxy-9-methoxy-3,4-dioxocyclopenta[c][1]benzopyran-6-acetaldehyde + 3 H+ -> 6-[2,3-dihydroxy-1-(hydroxymethyl)propyl]-1,2-dihydro-7-hydroxy-9-methoxy-cyclopenta[c][1]benzopyran-3,4-dione in the cytosol. HMR_7028 (EC 1.1.1.11), encoded by zgc:56622 or akr1a1a or zgc:110366 or zgc:101765.
- H+ + NADPH + O2 + trichloroethene -> H2O + NADP+ + TAG epoxide in the cytosol. HMR_7030 (EC 1.14.14.1), encoded by cyp1a or ENSSDUG00000015882 or LOC111216641 or LOC111216640 or LOC111227399 or cyp1b1.
- TAG epoxide -> dichloroacetyl chloride in the cytosol. HMR_7031, no gene assigned.
- dichloroacetyl chloride + 2 NADPH + O2 -> chloride + dichloroacetate + H2O + 2 NADP+ in the cytosol. HMR_7032, no gene assigned.
- H+ + NADPH + O2 + trichloroethene -> chloral + H2O + NADP+ in the cytosol. HMR_7033 (EC 1.14.14.1), encoded by cyp1a or ENSSDUG00000015882 or LOC111216641 or LOC111216640 or LOC111227399 or cyp1b1.
- chloral + H2O -> chloral hydrate in the cytosol. HMR_7034, no gene assigned.
- chloral hydrate + NAD+ -> 2 H+ + NADH + trichloroacetate in the cytosol. HMR_7035 (EC 1.2.1.5), encoded by aldh9a1b or aldh1a3 or aldh3b4 or aldh3a2b or LOC111226283 or aldh3b1.
- NADPH + trichloroacetate -> chloride + dichloroacetate + NADP+ in the cytosol. HMR_7037, no gene assigned.
- chloral hydrate + H+ + NADH -> H2O + NAD+ + trichloroethanol in the cytosol. HMR_7038 (EC 1.1.1.1), encoded by LOC111232378 or adhfe1 or LOC111225468 or LOC111225464 or LOC111225847.
- H+ + 2 NADPH + 2 O2 + trichloroethanol -> 3 H2O + 2 NADP+ + trichloroacetate in the cytosol. HMR_7036 (EC 1.14.14.1), encoded by cyp1a or ENSSDUG00000015882 or LOC111216641 or LOC111216640 or LOC111227399 or cyp1b1.
- trichloroethanol + UDP-glucuronate -> H+ + trichloroethanol glucuronide + UDP in the cytosol. HMR_7039 (EC 2.4.1.17), encoded by LOC111228806 or LOC111228807 or LOC111234956 or LOC111219179 or LOC111219188 or ENSSDUG00000005340 or LOC111219581 or LOC111240200 or ugt1a1 or ENSSDUG00000013624 or LOC111217132 or LOC111217152 or ugt5g1 or LOC111229591 or LOC111236529.
- bromobenzene + H+ + NADPH + O2 -> bromobenzene-3,4-oxide + H2O + NADP+ in the cytosol. HMR_7040 (EC 1.14.14.1), encoded by cyp1a or ENSSDUG00000015882 or LOC111216641 or LOC111216640 or LOC111227399 or cyp1b1.
- bromobenzene-3,4-oxide + H2O -> bromobenzene-3,4-dihydrodiol in the cytosol. HMR_7042 (EC 3.3.2.9), encoded by ephx5.
- bromobenzene-3,4-dihydrodiol -> 4-bromocatechol + 2 H+ in the cytosol. HMR_7047, no gene assigned.
- 4-bromocatechol -> 4-bromo-3,5-cyclohexadiene-1,2-dione + 2 H+ in the cytosol. HMR_7046, no gene assigned.
- bromobenzene-3,4-oxide -> 4-bromophenol in the cytosol. HMR_7043, no gene assigned.
- 4-bromophenol-2,3-epoxide -> 4-bromocatechol in the cytosol. HMR_7045, no gene assigned.
- bromobenzene + H+ + NADPH + O2 <-> bromobenzene-2,3-oxide + H2O + NADP+ in the cytosol. HMR_7048 (EC 1.14.14.1), encoded by cyp1a or ENSSDUG00000015882 or LOC111216641 or LOC111216640 or LOC111227399 or cyp1b1.
- 2-bromophenol <-> bromobenzene-2,3-oxide in the cytosol. HMR_7049, no gene assigned.
- bromobenzene-2,3-oxide + H2O -> bromobenzene-2,3-dihydrodiol in the cytosol. HMR_7051 (EC 3.3.2.9), encoded by ephx5.
- 7,12-dimethylbenz[a]anthracene + H+ + NADPH + O2 -> 1a,11b-dihydro-4,9-dimethylbenz[a]anthra[3,4-b]oxirene + H2O + NADP+ in the cytosol. HMR_7052 (EC 1.14.14.1), encoded by cyp1b1.
- 1a,11b-dihydro-4,9-dimethylbenz[a]anthra[3,4-b]oxirene + H2O -> trans-3,4-dihydro-3,4-dihydroxy-7,12-dimethylbenz[a]anthracene in the cytosol. HMR_7055 (EC 3.3.2.9), encoded by ephx5.
- H+ + NADPH + O2 + trans-3,4-dihydro-3,4-dihydroxy-7,12-dimethylbenz[a]anthracene -> (1aalpha,2beta,3alpha,11calpha)-1a,2,3,11c-tetrahydro-6,11-dimethylbenzo[6,7]phenanthro[3,4-b]oxirene-2,3-diol + H2O + NADP+ in the cytosol. HMR_7056 (EC 1.14.14.1), encoded by cyp1a or ENSSDUG00000015882 or LOC111216641 or LOC111216640 or LOC111227399 or cyp1b1.
- 7,12-dimethylbenz[a]anthracene + H+ + NADPH + O2 -> 7-hydroxymethyl-12-methylbenz[a]anthracene + H2O + NADP+ in the cytosol. HMR_7053 (EC 1.14.14.1), encoded by cyp1a or ENSSDUG00000015882 or LOC111216641 or LOC111216640 or LOC111227399 or cyp1b1.
- 7-hydroxymethyl-12-methylbenz[a]anthracene + PAPS -> 7-hydroxymethyl-12-methylbenz[a]anthracene sulfate + PAP in the cytosol. HMR_7057 (EC 2.8.2.14), encoded by LOC111219889 or LOC111220026 or sult2st3 or ENSSDUG00000013164 or LOC111217366 or LOC111217365 or ENSSDUG00000013871.
- 7,12-dimethylbenz[a]anthracene + H+ + NADPH + O2 -> 7,12-dimethylbenz[a]anthracene 5,6-oxide + H2O + NADP+ in the cytosol. HMR_7054 (EC 1.14.14.1), encoded by cyp1a or ENSSDUG00000015882 or LOC111216641 or LOC111216640 or LOC111227399 or cyp1b1.
- 7,12-dimethylbenz[a]anthracene 5,6-oxide + H2O -> trans-5,6-dihydro-5,6-dihydroxy-7,12-dimethylbenz[a]anthracene in the cytosol. HMR_7058 (EC 3.3.2.9), encoded by ephx5.
- 4-(n-nitrosomethylamino)-1-(3-pyridyl)-1-butanone + H+ + NADPH -> 4-(methylnitrosamino)-1-(3-pyridyl)-1-butanol + NADP+ in the cytosol. HMR_7059 (EC 1.1.1.146, 1.1.1.184, 1.3.1.20), encoded by zgc:56622 or dhdh.1 or dhdh.2 or dhrs4 or zgc:113054 or cbr1 or LOC111218641 or akr1a1a or LOC111217548 or zgc:110366 or zgc:65997 or zgc:158868 or si:dkey-12e7.4 or zgc:101765 or zgc:101858.
- 4-(methylnitrosamino)-1-(3-pyridyl)-1-butanol + UDP-glucuronate -> 4-(methylnitrosamino)-1-(3-pyridyl)-1-butanol glucuronide + UDP in the cytosol. HMR_7065 (EC 2.4.1.17), encoded by LOC111228806 or LOC111228807 or LOC111234956 or LOC111219179 or LOC111219188 or ENSSDUG00000005340 or LOC111219581 or LOC111240200 or ugt1a1 or ENSSDUG00000013624 or LOC111217132 or LOC111217152 or ugt5g1 or LOC111229591 or LOC111236529.
- 4-(methylnitrosamino)-1-(3-pyridyl)-1-butanol + UDP-glucuronate -> NNAL-N-glucuronide + UDP in the cytosol. HMR_7066 (EC 2.4.1.17), encoded by LOC111228806 or LOC111228807 or LOC111234956 or LOC111219179 or LOC111219188 or ENSSDUG00000005340 or LOC111219581 or LOC111240200 or ugt1a1 or ENSSDUG00000013624 or LOC111217132 or LOC111217152 or ugt5g1 or LOC111229591 or LOC111236529.
- 4-(methylnitrosamino)-1-(3-pyridyl)-1-butanol + H+ + NADPH + O2 -> 4-(methylnitrosamino)-1-(3-pyridyl-N-oxide)-1-butanol + H2O + NADP+ in the cytosol. HMR_7067, no gene assigned.
- 4-(n-nitrosomethylamino)-1-(3-pyridyl)-1-butanone + H+ + NADPH + O2 -> 4-[(hydroxymethyl)nitrosoamino]-1-(3-pyridinyl)-1-butanone + H2O + NADP+ in the cytosol. HMR_7060 (EC 1.14.14.1), encoded by cyp1a or ENSSDUG00000015882 or LOC111216641 or LOC111216640 or LOC111227399 or cyp1b1.
- 4-[(hydroxymethyl)nitrosoamino]-1-(3-pyridinyl)-1-butanone -> 4-(nitrosoamino)-1-(3-pyridinyl)-1-butanone + formaldehyde in the cytosol. HMR_7068, no gene assigned.
- 4-(nitrosoamino)-1-(3-pyridinyl)-1-butanone -> 4-hydroxy-1-(3-pyridinyl)-1-butanone + nitrogen in the cytosol. HMR_7069, no gene assigned.
- 4-hydroxy-1-(3-pyridinyl)-1-butanone + NADPH + O2 -> 3-succinoylpyridine + H+ + H2O + NADP+ in the cytosol. HMR_7070, no gene assigned.
- 4-(n-nitrosomethylamino)-1-(3-pyridyl)-1-butanone + H+ + NADPH + O2 -> 4-(methylnitrosamino)-1-(1-oxido-3-pyridinyl)-1-butanone + H2O + NADP+ in the cytosol. HMR_7062, no gene assigned.
- 4-hydroxy-4-(methylnitrosoamino)-1-(3-pyridinyl)-1-butanone -> 4-oxo-1-(3-pyridyl)-1-butanone + N-nitrosomethanamine in the cytosol. HMR_7071, no gene assigned.
- 4-oxo-1-(3-pyridyl)-1-butanone + H+ + NADPH + O2 -> 3-succinoylpyridine + H2O + NADP+ in the cytosol. HMR_7072, no gene assigned.
- 1-(methylnitrosoamino)-4-(3-pyridinyl)-1,4-butanediol -> 5-(3-pyridyl)-2-hydroxytetrahydrofuran + N-nitrosomethanamine in the cytosol. HMR_7073, no gene assigned.
- 5-(3-pyridyl)-2-hydroxytetrahydrofuran + NADPH + O2 -> gamma-hydroxy-3-pyridinebutanoate + H2O + NADP+ in the cytosol. HMR_7074, no gene assigned.
- alpha-[3-[(hydroxymethyl)nitrosoamino]propyl]-3-pyridinemethanol -> alpha-[3-(nitrosoamino)propyl]-3-pyridinemethanol + formaldehyde in the cytosol. HMR_7077, no gene assigned.
- alpha-[3-(nitrosoamino)propyl]-3-pyridinemethanol -> 1-(3-pyridinyl)-1,4-butanediol + nitrogen in the cytosol. HMR_7075, no gene assigned.
- 1-(3-pyridinyl)-1,4-butanediol + NADPH + O2 -> gamma-hydroxy-3-pyridinebutanoate + 2 H+ + H2O + NADP+ in the cytosol. HMR_7076, no gene assigned.
- 1-nitronaphthalene + 2 H+ + NADPH + O2 -> 1-nitronaphthalene-5,6-oxide + H2O + NADP+ in the cytosol. HMR_7078 (EC 1.14.14.1), encoded by cyp1a or ENSSDUG00000015882 or LOC111216641 or LOC111216640 or LOC111227399 or cyp1b1.
- 1-nitronaphthalene-5,6-oxide + H2O -> 1-nitro-5,6-dihydroxy-dihydronaphthalene in the cytosol. HMR_7081 (EC 3.3.2.9), encoded by ephx5.
- 1-nitronaphthalene + 2 H+ + NADPH + O2 -> 1-nitronaphthalene-7,8-oxide + H2O + NADP+ in the cytosol. HMR_7082 (EC 1.14.14.1), encoded by cyp1a or ENSSDUG00000015882 or LOC111216641 or LOC111216640 or LOC111227399 or cyp1b1.
- 1-nitronaphthalene + 3 H+ -> 1-nitrosonaphthalene + H2O in the cytosol. HMR_7085, no gene assigned.
- 1-nitrosonaphthalene + 2 H+ -> N-hydroxy-1-aminonaphthalene in the cytosol. HMR_7086, no gene assigned.
- 2 H+ + N-hydroxy-1-aminonaphthalene -> 1-naphthylamine + H2O in the cytosol. HMR_7087, no gene assigned.
- 1,1-dichloroethylene + H+ + NADPH + O2 -> 2,2-dichloroacetaldehyde + H2O + NADP+ in the cytosol. HMR_7088 (EC 1.14.14.1), encoded by cyp1a or ENSSDUG00000015882 or LOC111216641 or LOC111216640 or LOC111227399 or cyp1b1.
- 2,2-dichloroacetaldehyde + H2O -> 2,2-dichloro-1,1-ethanediol in the cytosol. HMR_7090, no gene assigned.
- 1,1-dichloroethylene + H+ + NADPH + O2 -> 1,1-dichloroethylene epoxide + H2O + NADP+ in the cytosol. HMR_7091 (EC 1.14.14.1), encoded by cyp1a or ENSSDUG00000015882 or LOC111216641 or LOC111216640 or LOC111227399 or cyp1b1.
- 1,1-dichloroethylene + H+ + NADPH + O2 -> chloroacetyl chloride + H2O + NADP+ in the cytosol. HMR_7096 (EC 1.14.14.1), encoded by cyp1a or ENSSDUG00000015882 or LOC111216641 or LOC111216640 or LOC111227399 or cyp1b1.
- chloroacetyl chloride + H2O -> chloride + chloroacetic acid + 2 H+ in the cytosol. HMR_7098, no gene assigned.
- PAPS + PNP -> 4-nitrophenyl-sulfate + H+ + PAP in the cytosol. HMR_7688 (EC 2.8.2.1), encoded by LOC111227905 or sult5a1 or LOC111219889 or LOC111220026 or sult2st3 or ENSSDUG00000013164 or LOC111217366 or LOC111217365 or ENSSDUG00000013871.
- H+ + lauric acid + NADPH + O2 -> 12-hydroxydodecanoic acid + H2O + NADP+ in the cytosol. HMR_8036 (EC 1.14.15.3), encoded by cyp4f3 or LOC111235713.
- H+ + myristic acid + NADPH + O2 -> 14-hydroxytetradecanoic acid + H2O + NADP+ in the cytosol. HMR_8037 (EC 1.14.15.3), encoded by cyp4f3 or LOC111235713.
- H+ + NADPH + O2 + palmitate -> 16-hydroxyhexadecanoic acid + H2O + NADP+ in the cytosol. HMR_8038 (EC 1.14.15.3), encoded by cyp4f3 or LOC111235713.
- H+ + NADPH + nifedipine + O2 -> H2O + hydroxy-nifedipine + NADP+ in the cytosol. HMR_8055 (EC 1.14.13.32), encoded by ENSSDUG00000015882 or LOC111216641 or LOC111216640 or LOC111227399.
- ebastine + H+ + NADPH + O2 -> H2O + hydroxylated-ebastine + NADP+ in the endoplasmic reticulum. HMR_8059 (EC 1.14.14.1), encoded by cyp4f3 or LOC111235713.
- H+ + hypochlorite + nitrite <-> H2O + nitryl-chloride in the cytosol. HMR_6536 (EC 1.11.1.7), encoded by mpx or ENSSDUG00000017578 or epx or ENSSDUG00000019782 or LOC111230776 or pxdn. PMID 9450756.
- 4-nitrophenyl-phosphate + H2O -> Pi + PNP in the extracellular. HMR_9569 (EC 3.1.3.1, 3.1.3.2, 3.1.3.41), encoded by LOC111219630 or acp6 or LOC111226801 or aldh9a1b or pxylp1 or acp2 or aldh1a3 or aldh3b4 or alpl or aldh3a2b or acp5a or LOC111226283. PMID 11797369, 1730777, 388794.
- benzo[a]pyrene + H+ + NADPH + O2 -> H2O + NADP+ + Benzo[A]Pyrene-2,3-Oxide in the cytosol. Unspecific Monooxygenase (EC 1.14.14.1), no gene assigned.
- H2O + Benzo[A]Pyrene-2,3-Oxide -> Benzo[A]Pyrene-2,3-Diol in the cytosol. Microsomal Epoxide Hydrolase (EC 3.3.2.9), encoded by ephx2.
- H+ + NADPH + O2 + benzo[a]pyrene -> H2O + NADP+ + Benzo[A]Pyrene-2,3-Oxide in the endoplasmic reticulum. Unspecific Monooxygenase (EC 1.14.14.1), encoded by cyp19a1a or cyp4f3 or cyp1a or LOC111235713 or ENSSDUG00000015882 or LOC111216641 or LOC111216640 or LOC111227399 or cyp1b1 or cyp19a1b.
- H2O + Benzo[A]Pyrene-2,3-Oxide -> Benzo[A]Pyrene-2,3-Diol in the endoplasmic reticulum. Microsomal Epoxide Hydrolase (EC 3.3.2.9), encoded by ephx5.
- H2O + Benzo[A]Pyrene-2,3-Oxide -> Benzo[A]Pyrene-2,3-Diol in the peroxisome. Microsomal Epoxide Hydrolase (EC 3.3.2.9), encoded by ephx2.
- H2O + benzo[a]pyrene-4,5-oxide -> 2 H+ + Benzo[A]Pyrene-4,5-Diol in the endoplasmic reticulum. Microsomal Epoxide Hydrolase (EC 3.3.2.9), encoded by ephx5.
- H2O + benzo[a]pyrene-4,5-oxide -> 2 H+ + Benzo[A]Pyrene-4,5-Diol in the peroxisome. Microsomal Epoxide Hydrolase (EC 3.3.2.9), encoded by ephx2.
- H2O + benzo[a]pyrene-9,10-oxide -> 2 H+ + Benzo[A]Pyrene-9,10-Diol in the endoplasmic reticulum. Microsomal Epoxide Hydrolase (EC 3.3.2.9), encoded by ephx5.
- H2O + benzo[a]pyrene-9,10-oxide -> 2 H+ + Benzo[A]Pyrene-9,10-Diol in the peroxisome. Microsomal Epoxide Hydrolase (EC 3.3.2.9), encoded by ephx2.
- 7,12-dimethylbenz[a]anthracene + H+ + NADPH + O2 -> H2O + NADP+ + 7,12-Dimethylbenz[A]Anthracene-3,4-Oxide in the cytosol. Unspecific Monooxygenase (EC 1.14.14.1), no gene assigned.
- H2O + 7,12-Dimethylbenz[A]Anthracene-3,4-Oxide -> 7,12-Dimethylbenz[A]Anthracene-3,4-Diol in the cytosol. Microsomal Epoxide Hydrolase (EC 3.3.2.9), encoded by ephx2.
- H+ + NADPH + O2 + 7,12-Dimethylbenz[A]Anthracene-3,4-Diol -> H2O + NADP+ + 7,12-Dimethylbenz[A]Anthracene-3,4-Diol-1,2-Epoxide in the cytosol. Unspecific Monooxygenase (EC 1.14.14.1), no gene assigned.
- H+ + NADPH + O2 + 7,12-dimethylbenz[a]anthracene -> H2O + NADP+ + 7,12-Dimethylbenz[A]Anthracene-3,4-Oxide in the endoplasmic reticulum. Unspecific Monooxygenase (EC 1.14.14.1), encoded by cyp19a1a or cyp4f3 or cyp1a or LOC111235713 or ENSSDUG00000015882 or LOC111216641 or LOC111216640 or LOC111227399 or cyp1b1 or cyp19a1b.
- H2O + 7,12-Dimethylbenz[A]Anthracene-3,4-Oxide -> 7,12-Dimethylbenz[A]Anthracene-3,4-Diol in the endoplasmic reticulum. Microsomal Epoxide Hydrolase (EC 3.3.2.9), encoded by ephx5.
- H+ + NADPH + O2 + 7,12-Dimethylbenz[A]Anthracene-3,4-Diol -> H2O + NADP+ + 7,12-Dimethylbenz[A]Anthracene-3,4-Diol-1,2-Epoxide in the endoplasmic reticulum. Unspecific Monooxygenase (EC 1.14.14.1), encoded by cyp19a1a or cyp4f3 or cyp1a or LOC111235713 or ENSSDUG00000015882 or LOC111216641 or LOC111216640 or LOC111227399 or cyp1b1 or cyp19a1b.
- H2O + 7,12-Dimethylbenz[A]Anthracene-3,4-Oxide -> 7,12-Dimethylbenz[A]Anthracene-3,4-Diol in the peroxisome. Microsomal Epoxide Hydrolase (EC 3.3.2.9), encoded by ephx2.
- H+ + NADPH + O2 + Dibenzo[A,L]Pyrene -> H2O + NADP+ + Dibenzo[A,L]Pyrene-11,12-Epoxide in the cytosol. Unspecific Monooxygenase (EC 1.14.14.1), no gene assigned.
- H2O + Dibenzo[A,L]Pyrene-11,12-Epoxide -> Dibenzo[A,L]Pyrene-11,12-Diol in the cytosol. Microsomal Epoxide Hydrolase (EC 3.3.2.9), encoded by ephx2.
- NADPH + O2 + Dibenzo[A,L]Pyrene-11,12-Diol -> H+ + H2O + NADP+ + Dibenzo[A,L]Pyrene-11,12-Diol-13,14-Epoxide in the cytosol. Unspecific Monooxygenase (EC 1.14.14.1), no gene assigned.
- H+ + NADPH + O2 + Dibenzo[A,L]Pyrene -> H2O + NADP+ + Dibenzo[A,L]Pyrene-11,12-Epoxide in the endoplasmic reticulum. Unspecific Monooxygenase (EC 1.14.14.1), encoded by cyp19a1a or cyp4f3 or cyp1a or LOC111235713 or ENSSDUG00000015882 or LOC111216641 or LOC111216640 or LOC111227399 or cyp1b1 or cyp19a1b.
- H2O + Dibenzo[A,L]Pyrene-11,12-Epoxide -> Dibenzo[A,L]Pyrene-11,12-Diol in the endoplasmic reticulum. Microsomal Epoxide Hydrolase (EC 3.3.2.9), encoded by ephx5.
- NADPH + O2 + Dibenzo[A,L]Pyrene-11,12-Diol -> H+ + H2O + NADP+ + Dibenzo[A,L]Pyrene-11,12-Diol-13,14-Epoxide in the endoplasmic reticulum. Unspecific Monooxygenase (EC 1.14.14.1), encoded by cyp19a1a or cyp4f3 or cyp1a or LOC111235713 or ENSSDUG00000015882 or LOC111216641 or LOC111216640 or LOC111227399 or cyp1b1 or cyp19a1b.
- H2O + Dibenzo[A,L]Pyrene-11,12-Epoxide -> Dibenzo[A,L]Pyrene-11,12-Diol in the peroxisome. Microsomal Epoxide Hydrolase (EC 3.3.2.9), encoded by ephx2.
Boundary reactions, extracellular, both ways: lovastatin-hydroxyacid form; pitavastatin-M13.

Genes: cyp1a, ENSSDUG00000015882, LOC111216641, LOC111216640, LOC111227399, cyp1b1, LOC111223267, LOC111223247, ENSSDUG00000004984, mgst3a, LOC111219129, gstk1, gsto1, LOC111224860, ENSSDUG00000018395, gstt2, ephx5, zgc:56622, dhdh.1, dhdh.2, LOC111218641, akr1a1a, zgc:110366, zgc:101765, aldh9a1b, aldh1a3, aldh3b4, aldh3a2b, LOC111226283, aldh3b1, LOC111232378, adhfe1, LOC111225468, LOC111225464, LOC111225847, LOC111228806, LOC111228807, LOC111234956, LOC111219179, LOC111219188, ENSSDUG00000005340, LOC111219581, LOC111240200, ugt1a1, ENSSDUG00000013624, LOC111217132, LOC111217152, ugt5g1, LOC111229591, LOC111236529, LOC111219889, LOC111220026, sult2st3, ENSSDUG00000013164, LOC111217366, LOC111217365, ENSSDUG00000013871, dhrs4, zgc:113054, cbr1, LOC111217548, zgc:65997, zgc:158868, si:dkey-12e7.4, zgc:101858, LOC111227905, sult5a1, cyp4f3, LOC111235713, mpx, ENSSDUG00000017578, epx, ENSSDUG00000019782, LOC111230776, pxdn, LOC111219630, acp6, LOC111226801, pxylp1, acp2, alpl, acp5a, cyp19a1a, cyp19a1b, ephx2